Glucan Metabolism in Micromonospora lupini str Lupac 08
Subsystem of EMBL GEMs Micromonospora lupini str Lupac 08, a genome-scale metabolic model of Micromonospora lupini str Lupac 08. It holds 5 reactions and 3 genes.
The model file names no subsystems; reactions are grouped by the subsystem or pathway that their identifiers have in BiGG, VMH, KEGG or MetaCyc, so a group may be only a fragment of its pathway.

- 3 H2O + Beta-1,3/1,4-glucan (Barley, n=4, Glc beta1->3,4 Glc) => 4 D-Glucose in the cytosol. Glucan hydrolysis by beta-1,4- and beta-1,3 glucosidase, encoded by WP_007457646.1 or WP_007461353.1.
- 5 H2O + Beta-1,3/1,4-glucan (Barley, n=6, Glc beta1->3,4 Glc) => 6 D-Glucose in the cytosol. Glucan hydrolysis by beta-1,4- and beta-1,3 glucosidase, encoded by WP_007457646.1 or WP_007461353.1.
- 249 H2O + Beta-1,3/1,4-glucan (Barley, n=1500, Glc beta1->3,4 Glc) => 250 Beta-1,3/1,4-glucan (Barley, n=6, Glc beta1->3,4 Glc) in the extracellular space. Glucan hydrolysis by beta-1,4- and beta-1,3 glucosidase, encoded by WP_007463553.1.
- 309 H2O + Beta-1,3/1,4-glucan (Barley, n=1500, Glc beta1->3,4 Glc) => 180 Beta-1,3/1,4-glucan (Barley, n=4, Glc beta1->3,4 Glc) + 130 Beta-1,3/1,4-glucan (Barley, n=6, Glc beta1->3,4 Glc) in the extracellular space. Glucan hydrolysis by beta-1,4- and beta-1,3 glucosidase, encoded by WP_007463553.1.
- 374 H2O + Beta-1,3/1,4-glucan (Barley, n=1500, Glc beta1->3,4 Glc) => 375 Beta-1,3/1,4-glucan (Barley, n=4, Glc beta1->3,4 Glc) in the extracellular space. Glucan hydrolysis by beta-1,4- and beta-1,3 glucosidase, encoded by WP_007463553.1.